Organism: Jiangella alba. Proteins placed by automatic annotation (unreviewed entries).

Sub-pathway: 2-amino-4-hydroxy-6-hydroxymethyl-7,8-dihydropteridine diphosphate from 7,8-dihydroneopterin triphosphate
Step 3 of 4: dihydroneopterin aldolase (EC 4.1.2.25). Genes: SAMN04488561_5232 (A0A1H5PQD8)
  7,8-dihydroneopterin = 6-hydroxymethyl-7,8-dihydropterin + glycolaldehyde [RHEA:10540]
Step 4 of 4: 2-amino-4-hydroxy-6-hydroxymethyldihydropteridine diphosphokinase (EC 2.7.6.3). Genes: SAMN04488561_5233 (A0A1H5PQX5)
  6-hydroxymethyl-7,8-dihydropterin + ATP = (7,8-dihydropterin-6-yl)methyl diphosphate + AMP + H(+) [RHEA:11412]

Sub-pathway: 7,8-dihydrofolate from 2-amino-4-hydroxy-6-hydroxymethyl-7,8-dihydropteridine diphosphate and 4-aminobenzoate
Step 1 of 2: dihydropteroate synthase (EC 2.5.1.15). Genes: SAMN04488561_5231 (A0A1H5PQL0)
  (7,8-dihydropterin-6-yl)methyl diphosphate + 4-aminobenzoate = 7,8-dihydropteroate + diphosphate [RHEA:19949]

Not placed at a step:
Other members. Genes: SAMN04488561_4404 (A0A1H5PIH8), SAMN04488561_6025 (A0A1H5PVR9)

Pathway: tetrahydrofolate biosynthesis (cofactor biosynthesis) in Jiangella alba.
